Organism: Coffea canephora. Proteins placed by automatic annotation (unreviewed entries).

Member: trehalose-phosphatase (EC 3.1.3.12). Genes: GSCOC_T00034525001 (A0A068TXJ5), GSCOC_T00036482001 (A0A068TYT9), GSCOC_T00020014001 (A0A068U944), GSCOC_T00020324001 (A0A068U9V1)
  alpha,alpha-trehalose 6-phosphate + H2O = alpha,alpha-trehalose + phosphate [RHEA:23420]

Pathway: trehalose biosynthesis (glycan biosynthesis) in Coffea canephora.
